Folate biosynthesis in Shewanella hanedai
Subsystem of Shewanella_hanedai_NWS_MAG_00004_testmultiplegenomes (TheMEMOLab/SalmonMicrobialGenomeAtlas_SMGA), a genome-scale metabolic model of Shewanella hanedai. It holds 11 reactions and 10 genes.
The model file names no subsystems; reactions are grouped by the subsystem or pathway that their identifiers have in BiGG, VMH, KEGG or MetaCyc, so a group may be only a fragment of its pathway.

1. GTP 8 9 hydrolase (R_rxn00302), EC 3.5.4.16
   H2O + GTP => Formamidopyrimidine nucleoside triphosphate  (cytosol)
   Genes: Shewanella_hanedai_NWS_MAG_00004__testmultiplegenomes.RAST.CDS.2158

2. formamidopyrimidine nucleoside triphosphate amidohydrolase (R_rxn03419), EC 3.5.4.16
   H2O + Formamidopyrimidine nucleoside triphosphate <=> H+ + Formate + 2,5-Diaminopyrimidine nucleoside triphosphate  (cytosol)
   Genes: Shewanella_hanedai_NWS_MAG_00004__testmultiplegenomes.RAST.CDS.2158

3. 2 5 Diaminopyrimidine nucleoside triphosphate mutase (R_rxn03421), EC 3.5.4.16
   2,5-Diaminopyrimidine nucleoside triphosphate <=> 2,5-Diamino-6-(5-triphosphoryl-3,4-trihydroxy-2-oxopentyl)- amino-4-oxopyrimidine  (cytosol)
   Genes: Shewanella_hanedai_NWS_MAG_00004__testmultiplegenomes.RAST.CDS.2158

4. 2 Amino 4 hydroxy 6 erythro 1 2 3 trihydroxypropyl dihydropteridine triphosphate hydrolase (R_rxn03174), EC 3.5.4.16
   2,5-Diamino-6-(5-triphosphoryl-3,4-trihydroxy-2-oxopentyl)- amino-4-oxopyrimidine => H2O + 2-Amino-4-hydroxy-6-(erythro-1,2,3-trihydroxypropyl)dihydropteridine triphosphate  (cytosol)
   Genes: Shewanella_hanedai_NWS_MAG_00004__testmultiplegenomes.RAST.CDS.2158

5. 2 Amino 4 hydroxy 6 erythro 1 2 3 trihydroxypropyl dihydropteridine triphosphate phosphohydrolase alkaline optimum (R_rxn03167), EC 3.1.3.1
   3 H2O + 2-Amino-4-hydroxy-6-(erythro-1,2,3-trihydroxypropyl)dihydropteridine triphosphate => 3 H+ + 3 Phosphate + Dihydroneopterin  (cytosol)
   Genes: (Shewanella_hanedai_NWS_MAG_00004__testmultiplegenomes.RAST.CDS.665 or Shewanella_hanedai_NWS_MAG_00004__testmultiplegenomes.RAST.CDS.664 or Shewanella_hanedai_NWS_MAG_00004__testmultiplegenomes.RAST.CDS.586) or Shewanella_hanedai_NWS_MAG_00004__testmultiplegenomes.RAST.CDS.886

6. 2 amino 4 hydroxy 6 D erythro 1 2 3 trihydroxypropyl 7 8 dihydropteridine glycolaldehyde lyase (R_rxn02504), EC 4.1.2.25
   Dihydroneopterin <=> 6-hydroxymethyl dihydropterin + Glycolaldehyde  (cytosol)
   Genes: Shewanella_hanedai_NWS_MAG_00004__testmultiplegenomes.RAST.CDS.2516

7. 2 amino 4 hydroxy 6 hydroxymethyl 7 8 dihydropteridine 4 aminobenzoate 2 amino 4 hydroxydihydropteridine 6 methenyltransferase (R_rxn02200), EC 2.5.1.15
   4-Aminobenzoate + 6-hydroxymethyl dihydropterin <=> H2O + Dihydropteroate  (cytosol)
   Genes: Shewanella_hanedai_NWS_MAG_00004__testmultiplegenomes.RAST.CDS.2112 or Shewanella_hanedai_NWS_MAG_00004__testmultiplegenomes.RAST.CDS.2515

8. ATP 2 amino 4 hydroxy 6 hydroxymethyl 7 8 dihydropteridine 6 pyrophosphotransferase (R_rxn02503), EC 2.7.6.3
   ATP + 6-hydroxymethyl dihydropterin => H+ + AMP + 6-hydroxymethyl-dihydropterin pyrophosphate  (cytosol)
   Genes: Shewanella_hanedai_NWS_MAG_00004__testmultiplegenomes.RAST.CDS.2112 or Shewanella_hanedai_NWS_MAG_00004__testmultiplegenomes.RAST.CDS.2515

9. 2 amino 4 hydroxy 6 hydroxymethyl 7 8 dihydropteridine diphosphate 4 aminobenzoate 2 amino 4 hydroxydihydropteridine 6 methenyltransferase (R_rxn02201), EC 2.5.1.15
   4-Aminobenzoate + 6-hydroxymethyl-dihydropterin pyrophosphate => H+ + Diphosphate + Dihydropteroate  (cytosol)
   Genes: Shewanella_hanedai_NWS_MAG_00004__testmultiplegenomes.RAST.CDS.2112 or Shewanella_hanedai_NWS_MAG_00004__testmultiplegenomes.RAST.CDS.2515

10. chorismate L glutamine aminotransferase (R_rxn01257), EC 2.6.1.85
   L-Glutamine + Chorismate <=> L-Glutamate + 4-amino-4-deoxychorismate  (cytosol)
   Genes: Shewanella_hanedai_NWS_MAG_00004__testmultiplegenomes.RAST.CDS.1903

11. 4 amino 4 deoxychorismate pyruvate lyase (R_rxn03841), EC 4.1.3.38
   4-amino-4-deoxychorismate => H+ + Pyruvate + 4-Aminobenzoate  (cytosol)
   Genes: Shewanella_hanedai_NWS_MAG_00004__testmultiplegenomes.RAST.CDS.1832

Genes: Shewanella_hanedai_NWS_MAG_00004__testmultiplegenomes.RAST.CDS.2158, Shewanella_hanedai_NWS_MAG_00004__testmultiplegenomes.RAST.CDS.1903, Shewanella_hanedai_NWS_MAG_00004__testmultiplegenomes.RAST.CDS.2112, Shewanella_hanedai_NWS_MAG_00004__testmultiplegenomes.RAST.CDS.2515, Shewanella_hanedai_NWS_MAG_00004__testmultiplegenomes.RAST.CDS.2516, Shewanella_hanedai_NWS_MAG_00004__testmultiplegenomes.RAST.CDS.665, Shewanella_hanedai_NWS_MAG_00004__testmultiplegenomes.RAST.CDS.664, Shewanella_hanedai_NWS_MAG_00004__testmultiplegenomes.RAST.CDS.586, Shewanella_hanedai_NWS_MAG_00004__testmultiplegenomes.RAST.CDS.886, Shewanella_hanedai_NWS_MAG_00004__testmultiplegenomes.RAST.CDS.1832